Cytokinins-O-glucoside biosynthesis

Organism: Brassica rapa
Source: Plant Reactome R-BRA-1119473; GO: cytokinin biosynthetic process (GO:0009691)

Inferred computationally, by protein orthology, from the curated rice pathway; names of forms and residue numbers follow that pathway's proteins.

Part of: Hormone signaling, transport, and metabolism

Steps (the source gives no order):

Step 1: trans-zeatin+UDP-D-glucose->trans-zeatin-O-glucoside+UDP
Reaction: trans-zeatin + UDP-Glc → trans-zeatin-O-glucoside + UDP
Location: cytosol
Catalysed by: Trans-zeatin O-beta-D-glucosyltransferase, trans-zeatin O-beta-D-glucosyltransferase activity (EC 2.4.1.203)
Where:
  UDP-Glc = UDP-alpha-D-glucose(2-)
  Trans-zeatin O-beta-D-glucosyltransferase = any of Homologues of UDP-glucoronosyl and UDP-glucosyl transferase domain containing protein (LOC_OS07G13770.1), Homologues of cytokinin-N-glucosyltransferase (LOC_OS07G13800.1), Homologues of cytokinin-N-glucosyltransferase 1 (LOC_OS07G13634.1), Homologues of cytokinin-O-glucosyltransferase 2 (LOC_OS04G25800.1), Homologues of flavonol-3-O-glycoside-7-O-glucosyltransferase 1 (LOC_OS01G08090.1)
  Homologues of UDP-glucoronosyl and UDP-glucosyl transferase domain containing protein (LOC_OS07G13770.1) = any of A03p002500.1_BraROA, A03p012090.1_BraROA, A09p061460.1_BraROA
  Homologues of cytokinin-N-glucosyltransferase (LOC_OS07G13800.1) = any of A03p002500.1_BraROA, A09g518270.1_BraROA, A03p012090.1_BraROA, A10g505860.1_BraROA, A09p061460.1_BraROA, A03p028200.1_BraROA, A02p012520.1_BraROA, A09p072800.1_BraROA
  Homologues of cytokinin-N-glucosyltransferase 1 (LOC_OS07G13634.1) = any of A03p002500.1_BraROA, A09g518270.1_BraROA, A03p012090.1_BraROA, A07p028750.1_BraROA, A10g505860.1_BraROA, A09p061460.1_BraROA, A03p028200.1_BraROA, A02p012520.1_BraROA, A09p072800.1_BraROA
  Homologues of cytokinin-O-glucosyltransferase 2 (LOC_OS04G25800.1) = any of A01p027270.1_BraROA, A06p020060.1_BraROA
  Homologues of flavonol-3-O-glycoside-7-O-glucosyltransferase 1 (LOC_OS01G08090.1) = any of A04p007720.1_BraROA, A09p058700.1_BraROA

Step 2: dihydrozeatin+UDP-D-glucose->dihydrozeatin-O-glucoside+UDP
Reaction: dihydrozeatin + UDP-Glc → dihydrozeatin-O-glucoside + UDP
Location: cytosol
Catalysed by: Trans-zeatin O-beta-D-glucosyltransferase, glycosyltransferase activity (EC 2.4)

Step 3: cis-zeatin+UDP-D-glucose->cis-zeatin-O-glucoside+UDP
Reaction: cis-zeatin + UDP-Glc → cis-zeatin-O-glucoside + UDP
Location: cytosol
Catalysed by: Cis-zeatin O-beta-D-glucosyltransferase, cis-zeatin O-beta-D-glucosyltransferase activity (EC 2.4.1.215)
Where:
  Cis-zeatin O-beta-D-glucosyltransferase = any of Homologues of cytokinin-N-glucosyltransferase (LOC_OS07G13800.1), Homologues of cytokinin-N-glucosyltransferase 1 (LOC_OS07G13634.1), Homologues of cytokinin-O-glucosyltransferase 2 (LOC_OS04G25800.1), Homologues of flavonol-3-O-glycoside-7-O-glucosyltransferase 1 (LOC_OS01G08090.1)

Step 4: dihydrozeatin-9-N-glucoside+UDP-D-glucose->dihydrozeatin-9-N-glucoside-O-glucoside+UDP
Reaction: dihydrozeatin-9-N-glucoside + UDP-Glc → dihydrozeatin-9-N-glucoside-O-glucoside + UDP
Location: cytosol
Catalysed by: Trans-zeatin O-beta-D-glucosyltransferase, glycosyltransferase activity (EC 2.4)
Where:
  dihydrozeatin-9-N-glucoside = 9-(alpha-D-glucosyl)dihydrozeatin

Genes (13): A01p027270.1_BraROA, A02p012520.1_BraROA, A03p002500.1_BraROA, A03p012090.1_BraROA, A03p028200.1_BraROA, A04p007720.1_BraROA, A06p020060.1_BraROA, A07p028750.1_BraROA, A09g518270.1_BraROA, A09p058700.1_BraROA, A09p061460.1_BraROA, A09p072800.1_BraROA, A10g505860.1_BraROA